Organism: Plenodomus lingam JN3. Proteins placed by automatic annotation (unreviewed entries).

Sub-pathway: D-glyceraldehyde 3-phosphate and acetaldehyde from 2-deoxy-alpha-D-ribose 1-phosphate
Step 2 of 2: deoxyribose-phosphate aldolase (EC 4.1.2.4). Genes: LEMA_P117910.1 (E4ZTD2)
  2-deoxy-D-ribose 5-phosphate = D-glyceraldehyde 3-phosphate + acetaldehyde [RHEA:12821]

Pathway: 2-deoxy-D-ribose 1-phosphate degradation (carbohydrate degradation) in Plenodomus lingam JN3.
